Respiration in Lachnospira pectinoschiza M83
Subsystem of AGORA2 Lachnospira pectinoschiza M83, a genome-scale metabolic model of Lachnospira pectinoschiza M83, version 2.01. It holds 3 reactions and 10 genes.
Reactions are grouped by the subsystem they have in other AGORA2 strains.

1. ATP synthase (four protons for one ATP), EC 3.6.3.14
   ADP [cytoplasm] + 4 H+ [extracellular] + phosphate [cytoplasm] => ATP [cytoplasm] + H2O [cytoplasm] + 3 H+ [cytoplasm]
   Genes: BLQ66_RS08095 and unknown gene and BLQ66_RS08085 and unknown genes and BLQ66_RS08105 and unknown gene and BLQ66_RS08100 and BLQ66_RS08090

2. cytochrome oxidase bd (ubiquinol-8: 2 protons), EC 1.10.3.14
   2 H+ [cytoplasm] + 0.5 O2 [cytoplasm] + Ubiquinol-8 [cytoplasm] => H2O [cytoplasm] + 2 H+ [extracellular] + Ubiquinone-8 [cytoplasm]
   Genes: unknown gene and (BLQ66_RS08760 or BLQ66_RS00730) and unknown gene and (BLQ66_RS00735 or BLQ66_RS08765 or BLQ66_RS01895) and unknown genes

3. hydrogen:ferredoxin oxidoreductase, EC 1.12.7.2
   Reduced ferredoxin => Oxidized ferredoxin + Hydrogen  (cytoplasm)

Genes: BLQ66_RS08095, BLQ66_RS08085, BLQ66_RS08105, BLQ66_RS08100, BLQ66_RS08090, BLQ66_RS08760, BLQ66_RS00730, BLQ66_RS00735, BLQ66_RS08765, BLQ66_RS01895